A KEGG organism pathway
Organism: Nestor notabilis (Kea) (Eukaryotes > Animals > Birds > Psittaciformes)
The steps and any description are KEGG's general ones. This genome's genes are matched to them by orthology.

Reactions
- L-Cysteine => 3-Sulfino-L-alanine. L-Cysteine + Oxygen <=> 3-Sulfino-L-alanine (R00893, EC 1.13.11.20). Catalysed by cysteine dioxygenase: CDO1 (104407575).
- L-Cysteate => Taurine. L-Cysteate <=> Taurine + CO2 (R01682, EC 4.1.1.15, 4.1.1.29). Catalysed by glutamate decarboxylase: GAD2 (104400133), GAD1 (104409337); sulfinoalanine decarboxylase / aspartate 1-decarboxylase: GADL1 (104411407).
- Taurine => 5-L-Glutamyl-taurine. (5-L-Glutamyl)-peptide + Taurine <=> Peptide + 5-L-Glutamyl-taurine (R01687, EC 2.3.2.2). Catalysed by gamma-glutamyltranspeptidase / glutathione hydrolase: GGT7 (104411524); gamma-glutamyltranspeptidase / glutathione hydrolase / leukotriene-C4 hydrolase: GGT1 (104399388), GGT5 (104399597).
- Taurine => Taurocholate. Choloyl-CoA + Taurine <=> CoA + Taurocholate (R03720, EC 2.3.1.65). Catalysed by bile acid-CoA:amino acid N-acyltransferase: 104406607.
- 3-Sulfino-L-alanine => Hypotaurine. 3-Sulfino-L-alanine <=> Hypotaurine + CO2 (R02466, EC 4.1.1.15, 4.1.1.29). Catalysed by glutamate decarboxylase: GAD2, GAD1; sulfinoalanine decarboxylase / aspartate 1-decarboxylase: GADL1.
- Hypotaurine => Taurine. Hypotaurine + NADPH + H+ + Oxygen <=> Taurine + NADP+ + H2O (R12959, EC 1.8.1.-). Catalysed by dimethylaniline monooxygenase (N-oxide forming) / hypotaurine monooxygenase: 104403923, 104403925, 104411207, 104411218.

Compounds on the reference map, across all species
Pyruvate; Acetyl-CoA; L-Glutamate; 2-Oxoglutarate; Acetate; L-Alanine; Acetaldehyde; Sulfite; L-Cysteine; Acetyl phosphate; Taurine; L-Cysteate; Hypotaurine; Sulfoacetaldehyde; 3-Sulfino-L-alanine; Cysteamine; Taurocyamine; N-Phosphotaurocyamine; Taurocholate; 2-Hydroxyethanesulfonate; 5-L-Glutamyl-taurine; Aminoacetaldehyde; Sulfoacetate; Sulfoacetyl-CoA

Name of this pathway: Taurine and hypotaurine metabolism - Nestor notabilis (Kea)
KEGG pathway nnt00430
Class: Metabolism > Metabolism of other amino acids

Related pathways
- Cysteine and methionine metabolism; Glutathione metabolism; Pyruvate metabolism; Sulfur metabolism
